Glycolate biosynthesis in Phreatobacter aquaticus

Class: Organic acid metabolism. Proteins placed by automatic annotation (unreviewed entries).

Sub-pathway: glycolate from 2-phosphoglycolate
Step 1 of 1: phosphoglycolate phosphatase (EC 3.1.3.18). Genes: E8L99_13985 (A0A4D7QIF1)
  2-phosphoglycolate + H2O = glycolate + phosphate [RHEA:14369]
